Organism: Psychroflexus salarius. Proteins placed by automatic annotation (unreviewed entries).

Sub-pathway: glycine from L-serine
Step 1 of 1: glycine hydroxymethyltransferase (EC 2.1.2.1). Genes: glyA (SAMN05444278_101486, A0A1M4T455)
  (6R)-5,10-methylene-5,6,7,8-tetrahydrofolate + glycine + H2O = (6S)-5,6,7,8-tetrahydrofolate + L-serine [RHEA:15481]

Pathway: glycine biosynthesis (amino-acid biosynthesis) in Psychroflexus salarius.
